Sec pathway in Liberibacter crescens BT-1

Genome GCF_000325745.1 (Alphaproteobacteria); 7 of 9 orthologous groups present.

- SecA, Preprotein translocase subunit SecA (COG0653): B488_RS01640 (WP_015272749.1, 897 aa)
- SecB, Preprotein translocase subunit SecB (COG1952): B488_RS06710 (WP_015273788.1, 160 aa)
- SecE, Preprotein translocase subunit SecE (COG0690): B488_RS04070 (WP_041771112.1, 66 aa)
- SecG, Protein translocase subunit SecG (COG1314): B488_RS02245 (WP_015272881.1, 126 aa)
- SecY, Preprotein translocase subunit SecY (COG0201): B488_RS02100 (WP_015272849.1, 446 aa)
- Srp, Signal recognition particle GTPase Srp/Ffh (COG0541): B488_RS06175 (WP_015273685.1, 498 aa)
- YidC, Membrane protein insertase Oxa1/YidC/SpoIIIJ (COG0706): B488_RS06430 (WP_015273738.1, 586 aa)
Not found in this genome: FtsY (COG0552), Oxa1 (COG1422)
